L-threonine biosynthesis in Arachidicoccus ginsenosidivorans

Class: Amino-acid biosynthesis. Proteins placed by automatic annotation (unreviewed entries).

Sub-pathway: L-threonine from L-aspartate
Step 1 of 5: aspartate kinase (EC 2.7.2.4). Genes: FSB73_13775 (A0A5B8VMN0), FSB73_15050 (A0A5B8VN56)
  L-aspartate + ATP = 4-phospho-L-aspartate + ADP [RHEA:23776]
Step 1 of 5: aspartate kinase (EC 2.7.2.4); homoserine dehydrogenase (EC 1.1.1.3). Genes: thrA (FSB73_05240, A0A5B8VJN9)
  L-aspartate + ATP = 4-phospho-L-aspartate + ADP [RHEA:23776]
  L-homoserine + NAD(+) = L-aspartate 4-semialdehyde + NADH + H(+) [RHEA:15757]
  L-homoserine + NADP(+) = L-aspartate 4-semialdehyde + NADPH + H(+) [RHEA:15761]
Step 2 of 5: aspartate-semialdehyde dehydrogenase (EC 1.2.1.11). Genes: asd (FSB73_14935, A0A5B8VML2)
  L-aspartate 4-semialdehyde + phosphate + NADP(+) = 4-phospho-L-aspartate + NADPH + H(+) [RHEA:24284]
Step 4 of 5: homoserine kinase (EC 2.7.1.39). Genes: thrB (FSB73_05245, A0A5B8VJ19)
  L-homoserine + ATP = O-phospho-L-homoserine + ADP + H(+) [RHEA:13985]
Step 5 of 5: threonine synthase (EC 4.2.3.1). Genes: thrC (FSB73_05250, A0A5B8VI04)
  O-phospho-L-homoserine + H2O = L-threonine + phosphate [RHEA:10840]
